EMBL GEMs Corynebacterium massiliense DSM 45435: TCA cycle
Organism: Corynebacterium massiliense DSM 45435
3 reactions and 3 genes.
The model file names no subsystems; reactions are grouped by the subsystem or pathway that their identifiers have in BiGG, VMH, KEGG or MetaCyc, so a group may be only a fragment of its pathway.

- ATP + Bicarbonate + Pyruvate → ADP + H+ + Oxaloacetate + Phosphate in the cytosol. Pyruvate carboxylase (EC 6.4.1.1), encoded by WP_022862638.1 or WP_027018469.1.
- NAD+ + Dihydrolipoamide → H+ + NADH + Lipoamide in the cytosol. Pyruvate dehydrogenase (dihydrolipoamide dehydrogenase) reversible (EC 1.8.1.4), encoded by WP_022863573.1.
- 2-Oxoglutarate + H+ + Lipoamide ⇌ CO2 + S Succinyldihydrolipoamide in the cytosol. Oxoglutarate dehydrogenase (lipoamide) (EC 1.2.4.2), no gene assigned.